Organism: Oryza brachyantha
Source: MapMan bin assignment (PLAZA 5.0)

SWI-B complexes (4):
- OB12G20930
- LOC102719082 (protein TRI1-like)
- LOC102710388 (upstream activation factor subunit spp27-like)
- OB03G41990

Plastid nucleoid-associated activities (2):
LOC102710648 OB03G31210

MapMan bin: Chromatin organisation > organelle machinery
Identifier: 12.6
Parent bin: Chromatin organisation
Child terms with annotated genes: Chromatin organisation > organelle machinery > SWI-B chromatin-remodeling complexes (4); Chromatin organisation > organelle machinery > plastid nucleoid-associated activities (2)
